# Bone Metastasis

Organism: Mus musculus
Source: Rat Genome Database disease ontology annotations
Evidence codes: ISO sequence orthology

This disease involves transfer of a neoplasm from its primary site to distant bone.

Genes annotated directly (7):
- Brip1 (BRCA1 interacting protein C-terminal helicase 1): ISO PMID:22875853
- Pdgfd (platelet-derived growth factor, D polypeptide): ISO PMID:22158043
- Enpp1 (ectonucleotide pyrophosphatase/phosphodiesterase 1): ISO PMID:23861746
- Cxcr4 (C-X-C motif chemokine receptor 4): disease progression, ISO PMID:19508713
- Alox12 (arachidonate 12-lipoxygenase): ISO PMID:14669797
- Mir34a (microRNA 34a): susceptibility, ISO PMID:27893432
- Mmp13 (matrix metallopeptidase 13): ISO PMID:18709334

Identifier: DOID:9007482
Synonyms: bone metastases; MBD; metastatic bone disease
Parent terms: is a Neoplasm Metastasis; is a Bone Neoplasms
